Biotin biosynthesis in Thermosulfidibacter takaii ABI70S6

Class: Cofactor biosynthesis. Proteins placed by automatic annotation (unreviewed entries).

Sub-pathway: 7,8-diaminononanoate from 8-amino-7-oxononanoate (SAM route)
Step 1 of 1: adenosylmethionine--8-amino-7-oxononanoate transaminase (EC 2.6.1.62). Genes: bioA (TST_0832, A0A0S3QTH1)
  (8S)-8-amino-7-oxononanoate + S-adenosyl-L-methionine = S-adenosyl-4-methylsulfanyl-2-oxobutanoate + (7R,8S)-7,8-diammoniononanoate [RHEA:16861]

Sub-pathway: biotin from 7,8-diaminononanoate
Step 1 of 2: dethiobiotin synthase (EC 6.3.3.3). Genes: bioD (TST_1301, A0A0S3QUS0)
  (7R,8S)-7,8-diammoniononanoate + CO2 + ATP = (4R,5S)-dethiobiotin + ADP + phosphate + 3 H(+) [RHEA:15805]
  (7R,8S)-8-amino-7-(carboxyamino)nonanoate + ATP = (4R,5S)-dethiobiotin + ADP + phosphate + H(+) [RHEA:63684]
Step 2 of 2: biotin synthase (EC 2.8.1.6). Genes: bioB (TST_0561, A0A0S3QSU0)
  (4R,5S)-dethiobiotin + (sulfur carrier)-SH + 2 reduced [2Fe-2S]-[ferredoxin] + 2 S-adenosyl-L-methionine = (sulfur carrier)-H + biotin + 2 5'-deoxyadenosine + 2 L-methionine + 2 oxidized [2Fe-2S]-[ferredoxin] [RHEA:22060]

Not placed at a step:
Member: 8-amino-7-oxononanoate synthase (EC 2.3.1.47). Genes: kbl (TST_1561, A0A0S3QVJ4)
  6-carboxyhexanoyl-[ACP] + L-alanine + H(+) = (8S)-8-amino-7-oxononanoate + holo-[ACP] + CO2 [RHEA:42288]
